MapMan bin: Cell cycle organisation > mitosis and meiosis > meiotic recombination > DNA strand exchange > DMC1-recruitment protein (BRCA2)
Species: Oryza sativa Kitaake
Database: MapMan bin assignment (PLAZA 5.0)
Identifier: 13.3.5.4.2
Parent bin: Cell cycle organisation > mitosis and meiosis > meiotic recombination > DNA strand exchange

Genes assigned to this bin (1):
- OsKitaake01g045300
